A KEGG organism pathway
Organism: Rhizobium leguminosarum bv. trifolii CB782 (Prokaryotes > Bacteria > Alphaproteobacteria > Rhizobium)
Projected from a reference pathway through KEGG orthologs, so not all of it need apply to this organism.

## Reactions
epsilon-Caprolactone => 6-Hydroxyhexanoic acid. epsilon-Caprolactone + H2O <=> 6-Hydroxyhexanoic acid (R03751, EC 3.1.1.17). Catalysed by gluconolactonase: RLEG12_02425, RLEG12_05485, RLEG12_28745.
5-Carboxy-2-pentenoyl-CoA => (3S)-3-Hydroxyadipyl-CoA. 5-Carboxy-2-pentenoyl-CoA + H2O <=> (3S)-3-Hydroxyadipyl-CoA (R06942, EC 4.2.1.17). Catalysed by enoyl-CoA hydratase: RLEG12_33230; 3-hydroxyacyl-CoA dehydrogenase / enoyl-CoA hydratase / 3-hydroxybutyryl-CoA epimerase: RLEG12_12405.
(3S)-3-Hydroxyadipyl-CoA => 3-Oxoadipyl-CoA. (3S)-3-Hydroxyadipyl-CoA + NAD+ <=> 3-Oxoadipyl-CoA + NADH + H+ (R06941, EC 1.1.1.35). Catalysed by 3-hydroxyacyl-CoA dehydrogenase / enoyl-CoA hydratase / 3-hydroxybutyryl-CoA epimerase: RLEG12_12405.

This pathway is Caprolactam degradation - Rhizobium leguminosarum bv. trifolii CB782.
KEGG pathway rlu00930
Class: Metabolism > Xenobiotics biodegradation and metabolism
